A KEGG organism pathway
Organism: Mycobacterium antarcticum (Prokaryotes > Bacteria > Actinomycetota > Mycolicibacterium)
Genes are placed on KEGG's reference pathway by orthology. The organism may not use every step.
Only part of this genome's gene assignments is listed here.

Genes:
* ppk (TUM20985_37410): polyphosphate kinase [K00937; EC 2.7.4.1]
* pnp (TUM20985_35620): polyribonucleotide nucleotidyltransferase [K00962; EC 2.7.7.8]
* eno (TUM20985_11440): enolase 1/2/3 [K01689; EC 4.2.1.11]
* dnaK (TUM20985_52310): molecular chaperone DnaK [K04043]
* groL2 (TUM20985_46010): chaperonin GroEL [K04077; EC 5.6.1.7]
* groL1 (TUM20985_50950): chaperonin GroEL [K04077; EC 5.6.1.7]
* deaD (TUM20985_14040): ATP-dependent RNA helicase DeaD [K05592; EC 5.6.2.7]
* rnj (TUM20985_35180): ribonuclease J [K12574; EC 3.1.-.-]
* ppk2 (TUM20985_43700): polyphosphate kinase [K22468; EC 2.7.4.34]
* TUM20985_50880: polyphosphate kinase 2 [K22468; EC 2.7.4.34]

The pathway described above: RNA degradation - Mycobacterium antarcticum
KEGG pathway myq03018
Class: Genetic Information Processing > Folding, sorting and degradation

The correct processing, quality control and turnover of cellular RNA molecules are critical to many aspects in the expression of genetic information. In eukaryotes, two major pathways of mRNA decay exist and both pathways are initiated by poly(A) shortening of the mRNA. In the 5' to 3' pathway, this is followed by decapping which then permits the 5' to 3' exonucleolytic degradation of transcripts. In the 3' to 5' pathway, the exosome, a large multisubunit complex, plays a key role. The exosome exists in archaeal cells, too. In bacteria, endoribonuclease E, a key enzyme involved in RNA decay and processing, organizes a protein complex called degradosome. RNase E or R interacts with the phosphate-dependent exoribonuclease polynucleotide phosphorylase, DEAD-box helicases, and additional factors in the RNA-degrading complex.
